A KEGG organism pathway
Organism: Pseudolactococcus carnosus (Prokaryotes > Bacteria > Bacilli > Pseudolactococcus)
Projected from a reference pathway through KEGG orthologs, so not all of it need apply to this organism.

## Reaction sequence 1
Step 1: D-Glucose 1-phosphate => dTDP-glucose. dTTP + D-Glucose 1-phosphate <=> Diphosphate + dTDP-glucose (R02328, EC 2.7.7.24). Catalysed by glucose-1-phosphate thymidylyltransferase: BHS00_00640.
Step 2: dTDP-glucose => dTDP-4-oxo-6-deoxy-D-glucose. dTDP-glucose <=> dTDP-4-oxo-6-deoxy-D-glucose + H2O (R06513, EC 4.2.1.46). Catalysed by dTDP-glucose 4,6-dehydratase: BHS00_00650.
Step 3: dTDP-4-oxo-6-deoxy-D-glucose <=> dTDP-4-dehydro-beta-L-rhamnose (R06514, EC 5.1.3.13). Catalysed by dTDP-4-dehydrorhamnose 3,5-epimerase: BHS00_00645, BHS00_04870.
Step 4: dTDP-4-dehydro-beta-L-rhamnose => dTDP-L-rhamnose. dTDP-L-rhamnose + NADP+ <=> dTDP-4-dehydro-beta-L-rhamnose + NADPH + H+ (R02777, EC 1.1.1.133). Catalysed by dTDP-4-dehydrorhamnose reductase: BHS00_00655.

## Further reactions
- D-Glucose 1-phosphate <=> UDP-glucose. UTP + D-Glucose 1-phosphate <=> Diphosphate + UDP-glucose (R00289, EC 2.7.7.9). Catalysed by UTP--glucose-1-phosphate uridylyltransferase: BHS00_04755.
- N-Acetyl-alpha-D-glucosamine 1-phosphate => UDP-N-acetyl-alpha-D-glucosamine. UTP + N-Acetyl-alpha-D-glucosamine 1-phosphate <=> Diphosphate + UDP-N-acetyl-alpha-D-glucosamine (R00416, EC 2.7.7.23). Catalysed by bifunctional UDP-N-acetylglucosamine pyrophosphorylase / glucosamine-1-phosphate N-acetyltransferase: BHS00_01150.

Name of this pathway: O-Antigen nucleotide sugar biosynthesis - Pseudolactococcus carnosus
KEGG pathway lcar00541
Class: Metabolism > Glycan biosynthesis and metabolism

## Modules complete in this genome
- dTDP-L-Rha biosynthesis, Glc-1P => dTDP-L-Rha (M00793)
